AGORA2 Sneathia sanguinegens CCUG41628: Pentose and glucuronate interconversions
Organism: Sneathia sanguinegens CCUG41628
4 reactions and 6 genes.

- D-glucuronate ⇌ D-Fructuronate in the cytosol. glucuronate isomerase (D-glucuronate) (EC 5.3.1.12), encoded by AWT65_RS04850 or AWT65_RS02410.
- D-Mannonate + Nicotinamide adenine dinucleotide ⇌ D-Fructuronate + proton + Nicotinamide adenine dinucleotide - reduced in the cytosol. Mannonate oxidoreductase (EC 1.1.1.57), encoded by AWT65_RS02420 or AWT65_RS04860.
- D-Galacturonate ⇌ D-Tagaturonate in the cytosol. glucuronate isomerase (D-galacturonate) (EC 5.3.1.12), encoded by AWT65_RS04850 or AWT65_RS02410.
- D-Mannonate → 2-Dehydro-3-deoxy-D-gluconate + Water in the cytosol. D-mannonate hydrolyase (EC 4.2.1.8), encoded by AWT65_RS04855 or AWT65_RS02415.